Organism: Flavisolibacter tropicus. Proteins placed by automatic annotation (unreviewed entries).

Sub-pathway: thiamine diphosphate from thiamine phosphate
Step 1 of 1: thiamine-phosphate kinase (EC 2.7.4.16). Genes: thiL (SY85_16205, A0A172TYE5)
  thiamine phosphate + ATP = thiamine diphosphate + ADP [RHEA:15913]

Pathway: thiamine diphosphate biosynthesis (cofactor biosynthesis) in Flavisolibacter tropicus.
